Sulfur relay system - Microcystis viridis
KEGG pathway mvz04122
Organism: Microcystis viridis (Prokaryotes > Bacteria > Cyanobacteriota > Microcystis)
Projected from a reference pathway through KEGG orthologs, so not all of it need apply to this organism.
Class: Genetic Information Processing > Folding, sorting and degradation

Ubiquitin and ubiquitin-like proteins (Ubls) are signalling messengers that control many cellular functions, such as cell proliferation, apoptosis, and DNA repair. It is suggested that Ub-protein modification evolved from prokaryotic sulfurtransfer systems. Molybdenum cofactor (Moco) and thiamin are sulfur-containing cofactors whose biosynthesis includes a key sulfur transfer step that uses unique sulfur carrier proteins, MoaD and ThiS. Ubiquitin, MoaD, and ThiS are all structurally related proteins whose C-termini are activated through adenylation by homologous E1-like enzymes. s2T biosynthesis may share similar chemistry with Moco and thiamin synthesis. In Saccharomyces cerevisiae, Urm1 and Uba4 function as part of a ubl protein conjugation system, though they have sequence homology to bacterial sulfur-transfer enzymes and the ability to function in sulfur transfer.

[Interactions and regulation (reference wiring, genes placed by orthology)]
- myaer102_48640 [iscS]/myaer102_30560 [iscS] activates myaer102_31300 [TST]/myaer102_24580 [TST].
- myaer102_50490 [moaD]/myaer102_42600 [moaD] binds moeB/myaer102_00550 [moeB].
- myaer102_50490 [moaD]/myaer102_42600 [moaD] activates moaE.
- myaer102_48640 [iscS]/myaer102_30560 [iscS] activates moeB/myaer102_00550 [moeB].

[Genes]
- myaer102_48640: cysteine desulfurase [K04487; EC 2.8.1.7]
- myaer102_30560: cysteine desulfurase [K04487; EC 2.8.1.7]
- myaer102_31300: thiosulfate sulfurtransferase [K01011; EC 2.8.1.1, 2.8.1.2]
- myaer102_24580: putative thiosulfate sulfurtransferase precursor [K01011; EC 2.8.1.1, 2.8.1.2]
- myaer102_21710: tRNA (5-methylaminomethyl-2-thiouridylate)-methyltransferase (EC 2.1.1.61) [K00566; EC 2.8.1.13]
- moaE (myaer102_42700): molybdopterin (MPT) converting factor subunit 2 [K03635; EC 2.8.1.12]
- moaA (myaer102_39620): molybdopterin biosynthesis protein A [K03639; EC 4.1.99.22]
- myaer102_50490: hypothetical protein [K03636]
- myaer102_42600: thiamineS [K03636]
- myaer102_00550: hypothetical protein [K21029; EC 2.7.7.80]
- moeB (myaer102_07890): molybdopterin biosynthesis protein MoeB [K21147; EC 2.7.7.80, 2.7.7.-, 2.8.1.11, 2.8.1.-]
- moaC (myaer102_33720): molybdenum cofactor biosynthesis protein C [K03637; EC 4.6.1.17]
- myaer102_16270: molybdenum cofactor biosynthesis protein B [K03638; EC 2.7.7.75]
- thiS (myaer102_17000): thiamine biosynthesis protein ThiS [K03154]
